Minicystis-rosea (paromita98/RECONSTRUCTION-OF-GENOME-SCALE-METABOLIC-MODEL): menaquinol-11 biosynthesis
Organism: Minicystis rosea
5 reactions.

reaction | equation | compartment | EC | gene rule | PMID
rxn04674 | S-Adenosyl-L-methionine + Demethylphylloquinone => H+ + S-Adenosyl-homocysteine + Vitamin K1 | cytosol | 2.1.1.163 | - | -
1,4-dihydroxy-2-naphthoate octaprenyltransferase | 1-4-Dihydroxy-2-naphthoate + Farnesylfarnesylgeraniol => CO2 + PPi + 2-Demethylmenaquinol 8 | cytosol | 2.5.1.74 | - | -
S-adenosylmethione:2-demthylmenaquinole methyltransferase (menaquinone 8) | S-Adenosyl-L-methionine + 2-Demethylmenaquinol 8 => H+ + S-Adenosyl-homocysteine + Menaquinol 8 | cytosol | 2.1.1.163 | - | -
1-4-dihydroxy-2-naphthoate-hexaprenyltransferase | 1-4-Dihydroxy-2-naphthoate + all-trans-Hexaprenyl diphosphate => CO2 + PPi + 2-[(2E,6E,10E,14E,18E)-3,7,11,15,19,23-hexamethyltetracosa-2,6,10,14,18,22-hexaen-1-yl]naphthalene-1,4-diol | cytosol | 2.5.1.74 | - | -
RXN-9220 | S-Adenosyl-L-methionine + 2-[(2E,6E,10E,14E,18E)-3,7,11,15,19,23-hexamethyltetracosa-2,6,10,14,18,22-hexaen-1-yl]naphthalene-1,4-diol => H+ + S-Adenosyl-homocysteine + Menaquinol6 | cytosol | 2.1.1.163 | - | -